MapMan bin: RNA processing > pre-mRNA splicing > spliceosome-associated non-snRNP factor activities > splicing factor (RSZ21/22)
Species: Cenchrus purpureus
Database: MapMan bin assignment (PLAZA 5.0)
Identifier: 16.2.6.4
Parent bin: RNA processing > pre-mRNA splicing > spliceosome-associated non-snRNP factor activities

Genes assigned to this bin (4):
GWHGAORA017045 GWHGAORA024402 GWHGAORA025572 GWHGAORA061075
